Isoleucine biosynthesis from threonine

Organism: Digitaria exilis
Source: Plant Reactome R-DEX-1119460; GO: L-isoleucine biosynthetic process (GO:1901705)

Inferred computationally, by protein orthology, from the curated rice pathway; names of forms and residue numbers follow that pathway's proteins.

Part of: Amino acid biosynthesis

Steps in order:

Step 1: threonine ammonia-lyase
Inputs: L-Thr
Outputs: 2OBUTA + NH3
Takes place in: cytosol
Enzyme or catalyst: Homologues of cysteine synthase (LOC_OS03G50510.1), threonine deaminase activity (EC 4.3.1.19)
Where:
  L-Thr = L-threonine zwitterion
  2OBUTA = 2-oxobutanoate
  Homologues of cysteine synthase (LOC_OS03G50510.1) = any of Dexi9A01G0011340, Dexi9B01G0010880
Next: step 2

Step 2: acetolactate synthase
Inputs: 2OBUTA + PYR
Outputs: 2-aceto-2-hydroxy-butyrate + CO2
Takes place in: cytosol
Enzyme or catalyst: acetolactate synthase, acetolactate synthase activity (EC 2.2.1.6)
Where:
  PYR = pyruvate
  2-aceto-2-hydroxy-butyrate = (S)-2-acetyl-2-hydroxybutanoic acid
  acetolactate synthase = any of Dexi8B01G0005990, Homologues of ACT domain containing protein (LOC_OS02G39570.1), Dexi1A01G0014940, Homologues of Indole-3-pyruvic acid decarboxylase (LOC_OS07G49250.1), Homologues of CBS domain containing membrane protein (LOC_OS03G52690.1), Homologues of tartronate-semialdehyde synthase, Homologues of Indole-3-pyruvic acid decarboxylase (LOC_OS03G18220.1), Homologues of Indole-3-pyruvic acid decarboxylase (LOC_OS05G39320.1)
  Homologues of ACT domain containing protein (LOC_OS02G39570.1) = any of Dexi1A01G0020010, Dexi1B01G0018730
  Homologues of Indole-3-pyruvic acid decarboxylase (LOC_OS07G49250.1) = any of Dexi2B01G0036440, Dexi2A01G0037420
  Homologues of CBS domain containing membrane protein (LOC_OS03G52690.1) = any of Dexi9A01G0009550, Dexi9B01G0009190
  Homologues of tartronate-semialdehyde synthase = any of DexiUA01G0011430, Dexi5B01G0005930
  Homologues of Indole-3-pyruvic acid decarboxylase (LOC_OS03G18220.1) = any of Dexi9A01G0038590, Dexi9B01G0037530
  Homologues of Indole-3-pyruvic acid decarboxylase (LOC_OS05G39320.1) = any of Dexi3A01G0021290, Dexi3B01G0021860
Next: step 3

Step 3: ketol-acid reductoisomerase
Inputs: 2-aceto-2-hydroxy-butyrate + NADPH + H+
Outputs: 2,3-dihydroxy-3-methylvalerate + NADP+
Takes place in: cytosol
Enzyme or catalyst: ketol-acid reductoisomerase, ketol-acid reductoisomerase activity (EC 1.1.1.86)
Where:
  2,3-dihydroxy-3-methylvalerate = (2R,3R)-2,3-dihydroxy-3-methylpentanoic acid
  ketol-acid reductoisomerase = any of Homologues of ketol-acid reductoisomerase (LOC_OS05G49800.1), Homologues of ketol-acid reductoisomerase (LOC_OS01G46380.1)
  Homologues of ketol-acid reductoisomerase (LOC_OS05G49800.1) = any of Dexi3A01G0015900, Dexi3B01G0016220
  Homologues of ketol-acid reductoisomerase (LOC_OS01G46380.1) = any of Dexi5A01G0021980, Dexi5B01G0022080
Next: step 4

Step 4: dihydroxy-acid dehydratase
Inputs: 2,3-dihydroxy-3-methylvalerate
Outputs: 2-keto-3-methyl-valerate + H2O
Takes place in: cytosol
Enzyme or catalyst: Homologues of dihydroxy-acid dehydratase (LOC_OS08G44530.1), dihydroxy-acid dehydratase activity (EC 4.2.1.9)
Where:
  2-keto-3-methyl-valerate = (S)-3-methyl-2-oxovaleric acid
  Homologues of dihydroxy-acid dehydratase (LOC_OS08G44530.1) = any of Dexi6B01G0020350, Dexi6A01G0021370
Next: step 5

Step 5: branched-chain amino acid aminotransferase
Inputs: 2-keto-3-methyl-valerate + L-Glu
Outputs: L-Ile + 2OG
Takes place in: cytosol
Enzyme or catalyst: branched-chain-amino-acid transaminase, branched-chain-amino-acid:2-oxoglutarate transaminase activity (EC 2.6.1.42)
Where:
  L-Glu = L-glutamate(1-)
  L-Ile = L-isoleucine zwitterion
  2OG = 2-oxoglutarate(2-)
  branched-chain-amino-acid transaminase = any of Homologues of aminotransferase domain containing protein (LOC_OS05G48450.1), Homologues of aminotransferase domain containing protein (LOC_OS04G47190.1), Homologues of aminotransferase domain containing protein (LOC_OS03G01600.1)
  Homologues of aminotransferase domain containing protein (LOC_OS05G48450.1) = any of Dexi9B01G0028440, Dexi9A01G0029560
  Homologues of aminotransferase domain containing protein (LOC_OS04G47190.1) = any of Dexi7B01G0016070, Dexi7A01G0015290
  Homologues of aminotransferase domain containing protein (LOC_OS03G01600.1) = any of Dexi9B01G0049150, Dexi9A01G0049620

Members (28): Dexi1A01G0014940, Dexi1A01G0020010, Dexi1B01G0018730, Dexi2A01G0037420, Dexi2B01G0036440, Dexi3A01G0015900, Dexi3A01G0021290, Dexi3B01G0016220, Dexi3B01G0021860, Dexi5A01G0021980, Dexi5B01G0005930, Dexi5B01G0022080, Dexi6A01G0021370, Dexi6B01G0020350, Dexi7A01G0015290, Dexi7B01G0016070, Dexi8B01G0005990, Dexi9A01G0009550, Dexi9A01G0011340, Dexi9A01G0029560, Dexi9A01G0038590, Dexi9A01G0049620, Dexi9B01G0009190, Dexi9B01G0010880, Dexi9B01G0028440, Dexi9B01G0037530, Dexi9B01G0049150, DexiUA01G0011430